Thiamine biosynthesis in Polynucleobacter asymbioticus QLW-P1DMWA-1

Genome GCF_000016345.1 (Betaproteobacteria); 6 of 11 orthologous groups present.

- ThiC, 4-amino-2-methyl-5-hydroxymethylpyrimidine (HMP) synthase ThiC (COG0422; EC 4.1.99.17): PNUC_RS04665 (WP_011902737.1, 647 aa)
- ThiD, Hydroxymethylpyrimidine/phosphomethylpyrimidine kinase (COG0351; EC 2.7.1.49;EC 2.7.4.7): PNUC_RS04630 (WP_011902730.1, 293 aa)
- ThiS, Sulfur carrier protein ThiS (COG2104): PNUC_RS04655 (WP_011902735.1, 65 aa)
- ThiE, Thiamine monophosphate synthase (COG0352; EC 2.5.1.3): PNUC_RS04645 (WP_011902733.1, 308 aa)
- ThiG, Thiazole synthase ThiGH, ThiG subunit (COG2022; EC 2.8.1.10): PNUC_RS04650 (WP_011902734.1, 272 aa)
- ThiL, Thiamine monophosphate kinase (COG0611; EC 2.7.4.16): PNUC_RS01190 (WP_011902069.1, 339 aa)
Not found in this genome: ThiI (COG0301), ThiH (COG1060), ThiM (COG2145), ThiN (COG1564), ThiR (COG1992)
